A KEGG organism pathway
Organism: Methylibium sp. Pch-M (Prokaryotes > Bacteria > Betaproteobacteria > Methylibium)
Genes are placed on KEGG's reference pathway by orthology. The organism may not use every step.
Only part of this genome's gene assignments is listed here.

Reaction sequence 1 (genes listed for only part of it):
Step 1: Sulfur-carrier protein => Adenylyl-[sulfur-carrier protein]. Reaction R07459.
Step 2: Adenylyl-[sulfur-carrier protein] => Thiocarboxy-[sulfur-carrier protein]. Reaction R07461.
Step 3: New starting compound: Glycine => Iminoglycine. Glycine + Oxygen <=> Iminoglycine + Hydrogen peroxide (R07463, EC 1.4.3.19). Catalysed by glycine oxidase: C1M51_00175.
Step 4: 1-Deoxy-D-xylulose 5-phosphate + Iminoglycine + Thiocarboxy-[sulfur-carrier protein] => 2-[(2R,5Z)-2-Carboxy-4-methylthiazol-5(2H)-ylidene]ethyl phosphate. 1-Deoxy-D-xylulose 5-phosphate + Iminoglycine + Thiocarboxy-[sulfur-carrier protein] <=> 2-[(2R,5Z)-2-Carboxy-4-methylthiazol-5(2H)-ylidene]ethyl phosphate + Sulfur-carrier protein + 2 H2O (R10247, EC 2.8.1.10). Catalysed by thiazole synthase: C1M51_00185.
Step 5: 2-[(2R,5Z)-2-Carboxy-4-methylthiazol-5(2H)-ylidene]ethyl phosphate => 2-(2-Carboxy-4-methylthiazol-5-yl)ethyl phosphate. Reaction R09977.
Step 6: New starting compound: Aminoimidazole ribotide => 4-Amino-2-methyl-5-(phosphooxymethyl)pyrimidine. Aminoimidazole ribotide + S-Adenosyl-L-methionine <=> 4-Amino-2-methyl-5-(phosphooxymethyl)pyrimidine + 5'-Deoxyadenosine + L-Methionine + Formate + CO (R03472, EC 4.1.99.17). Catalysed by phosphomethylpyrimidine synthase: C1M51_00170.
Step 7: 4-Amino-2-methyl-5-(phosphooxymethyl)pyrimidine => 4-Amino-5-hydroxymethyl-2-methylpyrimidine diphosphate. ATP + 4-Amino-2-methyl-5-(phosphooxymethyl)pyrimidine <=> ADP + 4-Amino-5-hydroxymethyl-2-methylpyrimidine diphosphate (R04509, EC 2.7.4.7). Catalysed by hydroxymethylpyrimidine/phosphomethylpyrimidine kinase: C1M51_05580; hydroxymethylpyrimidine kinase / phosphomethylpyrimidine kinase / thiamine-phosphate diphosphorylase: thiD (C1M51_00190).
Step 8: 4-Amino-5-hydroxymethyl-2-methylpyrimidine diphosphate + 2-(2-Carboxy-4-methylthiazol-5-yl)ethyl phosphate => Thiamin monophosphate. 4-Amino-5-hydroxymethyl-2-methylpyrimidine diphosphate + 2-(2-Carboxy-4-methylthiazol-5-yl)ethyl phosphate <=> Thiamin monophosphate + Diphosphate + CO2 (R10712, EC 2.5.1.3). Catalysed by hydroxymethylpyrimidine kinase / phosphomethylpyrimidine kinase / thiamine-phosphate diphosphorylase: thiD.
Step 9: Thiamin monophosphate => Thiamin diphosphate. ATP + Thiamin monophosphate <=> ADP + Thiamin diphosphate (R00617, EC 2.7.4.16). Catalysed by thiamine-monophosphate kinase: thiL (C1M51_00235), thiL (C1M51_10235).

Reaction sequence 2 (genes listed for only part of it):
Step 1: 5-(2-Hydroxyethyl)-4-methylthiazole => 4-Methyl-5-(2-phosphooxyethyl)thiazole. Reaction R04448.
Step 2: New starting compound: 4-Amino-5-hydroxymethyl-2-methylpyrimidine => 4-Amino-2-methyl-5-(phosphooxymethyl)pyrimidine. ATP + 4-Amino-5-hydroxymethyl-2-methylpyrimidine <=> ADP + 4-Amino-2-methyl-5-(phosphooxymethyl)pyrimidine (R03471, EC 2.7.1.49). Catalysed by hydroxymethylpyrimidine/phosphomethylpyrimidine kinase: C1M51_05580; hydroxymethylpyrimidine kinase / phosphomethylpyrimidine kinase / thiamine-phosphate diphosphorylase: thiD.
Step 3: 4-Amino-2-methyl-5-(phosphooxymethyl)pyrimidine => 4-Amino-5-hydroxymethyl-2-methylpyrimidine diphosphate. Reaction R04509 (C1M51_05580, thiD), as in step 7 of reaction sequence 1.
Step 4: 4-Amino-5-hydroxymethyl-2-methylpyrimidine diphosphate + 4-Methyl-5-(2-phosphooxyethyl)thiazole => Thiamin monophosphate. 4-Amino-5-hydroxymethyl-2-methylpyrimidine diphosphate + 4-Methyl-5-(2-phosphooxyethyl)thiazole <=> Diphosphate + Thiamin monophosphate (R03223, EC 2.5.1.3). Catalysed by hydroxymethylpyrimidine kinase / phosphomethylpyrimidine kinase / thiamine-phosphate diphosphorylase: thiD.

Further reactions:
  Thiamin monophosphate => Thiamine. Thiamin monophosphate + H2O <=> Thiamine + Orthophosphate (R02135, EC 3.1.3.100). Catalysed by ribosome biogenesis GTPase / thiamine phosphate phosphatase: rsgA (C1M51_14170).
  Thiamin diphosphate => Thiamin monophosphate. Thiamin diphosphate + H2O <=> Thiamin monophosphate + Orthophosphate (R00615, EC 3.6.1.-). Catalysed by ribosome biogenesis GTPase / thiamine phosphate phosphatase: rsgA.
  Thiamin diphosphate => Thiamin triphosphate. Thiamin diphosphate + ADP <=> Thiamin triphosphate + AMP (R11319, EC 2.7.4.3). Catalysed by adenylate kinase: C1M51_16020.
  D-Glyceraldehyde 3-phosphate + Pyruvate => 1-Deoxy-D-xylulose 5-phosphate. Pyruvate + D-Glyceraldehyde 3-phosphate <=> 1-Deoxy-D-xylulose 5-phosphate + CO2 (R05636, EC 2.2.1.7). Catalysed by 1-deoxy-D-xylulose-5-phosphate synthase: C1M51_14985.
  [Enzyme]-cysteine + L-Cysteine => [Enzyme]-S-sulfanylcysteine. [Enzyme]-cysteine + L-Cysteine <=> [Enzyme]-S-sulfanylcysteine + L-Alanine (R07460, EC 2.8.1.7). Catalysed by cysteine desulfurase: C1M51_16340.

The pathway described above: Thiamine metabolism - Methylibium sp. Pch-M
KEGG pathway metp00730
Class: Metabolism > Metabolism of cofactors and vitamins
